Organism: Photorhabdus thracensis. Proteins placed by automatic annotation (unreviewed entries).

Sub-pathway: agmatine from L-arginine
Step 1 of 1: arginine decarboxylase (EC 4.1.1.19). Genes: speA (VY86_14780, A0A0F7LRB4)
  L-arginine + H(+) = agmatine + CO2 [RHEA:17641]

Pathway: agmatine biosynthesis (amine and polyamine biosynthesis) in Photorhabdus thracensis.
